A KEGG organism pathway
Organism: Roseovarius mucosus (Prokaryotes > Bacteria > Alphaproteobacteria > Roseovarius)
Projected from a reference pathway through KEGG orthologs, so not all of it need apply to this organism.
Only part of this genome's gene assignments is listed here.

Reactions:
  2-Hydroxy-2,4-pentadienoate => 4-Hydroxy-2-oxopentanoate. 2-Hydroxy-2,4-pentadienoate + H2O <=> 4-Hydroxy-2-oxopentanoate (R02601, EC 4.2.1.80). Catalysed by 2-keto-4-pentenoate hydratase: ROSMUCSMR3_01941.

Name of this pathway: Dioxin degradation - Roseovarius mucosus
KEGG pathway rmm00621
Class: Metabolism > Xenobiotics biodegradation and metabolism

Dioxins and dioxin-like compounds, including PCDDs, PCDFs and PCBs, are persistent organic pollutants (POPs) that are resistant to environmental degradation. However, POPs can be degraded by certain microorganisms with acquisition of a novel set of enzymes, such as biphenyl degradation by Paraburkholderia xenovorans LB400 involving four novel enzymes encoded in operon-like structures. DDT, another POP, and carbazol are also known to be degraded in similar pathways.
